D-fructuronate degradation

Organism: Rhodobacter sphaeroides 2.4.1
Source: GCF_000012905Cyc 28.1 (computationally predicted pathway/genome database)

Reactions in order:
1. D-fructuronate + NADH + H+ => D-mannonate + NAD+ (EC 1.1.1.57; MANNONOXIDOREDUCT-RXN)
   enzyme: D-mannonate oxidoreductase, encoded by uxuB (RSP_0480)
2. D-mannonate => H2O + 2-dehydro-3-deoxy-D-gluconate (EC 4.2.1.8; MANNONDEHYDRAT-RXN)
   enzyme: D-mannonate dehydratase, encoded by RSP_0773
3. 2-dehydro-3-deoxy-D-gluconate + ATP => H+ + 2-dehydro-3-deoxy-D-gluconate 6-phosphate + ADP (EC 2.7.1.178, 2.7.1.45; DEOXYGLUCONOKIN-RXN)
   no enzyme is linked to this step in the database
4. 2-dehydro-3-deoxy-D-gluconate 6-phosphate => D-glyceraldehyde 3-phosphate + pyruvate (EC 4.1.2.55, 4.1.2.14; KDPGALDOL-RXN)
   enzyme: 2-keto-3-deoxy-phosphogluconate aldolase, encoded by eda (RSP_2645)

Genes (3): uxuB, RSP_0773, eda

Identifier: PWY-7242
Pathway class: Uronic Acid Degradation
Part of: superpathway of β-D-glucuronosides degradation
Linked pathways: pyruvate -> pyruvate decarboxylation to acetyl CoA
Evidence: computational
